Naphthalene degradation - Xanthomonas hawaiiensis
KEGG pathway xha00626
Organism: Xanthomonas hawaiiensis (Prokaryotes > Bacteria > other Gammaproteobacteria > Xanthomonas)
The steps and any description are KEGG's general ones. This genome's genes are matched to them by orthology.
Only part of this genome's gene assignments is listed here.
Class: Metabolism > Xenobiotics biodegradation and metabolism

Reactions:
- Salicylate => Catechol. Salicylate + Oxygen + NADH + H+ <=> Catechol + CO2 + NAD+ + H2O (R00818, EC 1.14.13.1). Catalysed by salicylate hydroxylase: salA (PG878_18315).
- 3-Methylsalicylate => 2,3-Dihydroxytoluene. 3-Methylsalicylate + Oxygen + NADH + H+ <=> 2,3-Dihydroxytoluene + NAD+ + CO2 + H2O (R06915, EC 1.14.13.1). Catalysed by salicylate hydroxylase: salA.
- 1-Hydroxymethylnaphthalene => 1-Naphthaldehyde. 1-Hydroxymethylnaphthalene + NAD+ <=> 1-Naphthaldehyde + NADH + H+ (R06917, EC 1.1.1.1). Catalysed by alcohol dehydrogenase, propanol-preferring: adhP (PG878_00135).
- (2-Naphthyl)methanol => 2-Naphthaldehyde. (2-Naphthyl)methanol + NAD+ <=> 2-Naphthaldehyde + NADH + H+ (R06927, EC 1.1.1.1). Catalysed by alcohol dehydrogenase, propanol-preferring: adhP.
- 4-Hydroxymethylsalicylate => 4-Hydroxymethylcatechol. 4-Hydroxymethylsalicylate + Oxygen + NADH + H+ <=> 4-Hydroxymethylcatechol + NAD+ + H2O + CO2 (R06936, EC 1.14.13.1). Catalysed by salicylate hydroxylase: salA.
- 4-Methylsalicylate => 4-Methylcatechol. 4-Methylsalicylate + Oxygen + NADH + H+ <=> 4-Methylcatechol + NAD+ + H2O + CO2 (R06939, EC 1.14.13.1). Catalysed by salicylate hydroxylase: salA.
